L-homocysteine biosynthesis in Nocardia brasiliensis ATCC 700358

Class: Amino-acid biosynthesis. Proteins placed by automatic annotation (unreviewed entries).

Sub-pathway: L-homocysteine from S-adenosyl-L-homocysteine
Step 1 of 1: adenosylhomocysteinase (EC 3.13.2.1). Genes: ahcY (O3I_021610, K0F3Z3), ahcY (O3I_035115, K0F6H2)
  S-adenosyl-L-homocysteine + H2O = L-homocysteine + adenosine [RHEA:21708]
